XMP biosynthesis via salvage pathway in Alkalihalophilus pseudofirmus OF4

Class: Purine metabolism. Proteins placed by automatic annotation (unreviewed entries).

Sub-pathway: XMP from xanthine
Step 1 of 1: xanthine phosphoribosyltransferase (EC 2.4.2.22). Genes: xpt (BpOF4_14605, D3FZA1)
  XMP + diphosphate = xanthine + 5-phospho-alpha-D-ribose 1-diphosphate [RHEA:10800]
